Glutathione metabolism in Aramus guarauna

Class: Sulfur metabolism. Proteins placed by automatic annotation (unreviewed entries).

Member: glutathione gamma-glutamate hydrolase (EC 3.4.19.13); gamma-glutamyltransferase (EC 2.3.2.2). Genes: Ggt1 (ARAGUA_R12179, A0A7L1TCP4)
  an S-substituted glutathione + H2O = an S-substituted L-cysteinylglycine + L-glutamate [RHEA:59468]
  an N-terminal (5-L-glutamyl)-[peptide] + an alpha-amino acid = 5-L-glutamyl amino acid + an N-terminal L-alpha-aminoacyl-[peptide] [RHEA:23904]
  glutathione + H2O = L-cysteinylglycine + L-glutamate [RHEA:28807]
Member: glutathione gamma-glutamate hydrolase (EC 3.4.19.13); gamma-glutamyltransferase (EC 2.3.2.2); leukotriene-C4 hydrolase (EC 3.4.19.14). Genes: Ggt5 (ARAGUA_R04225, A0A7L1TLS1)
  an S-substituted glutathione + H2O = an S-substituted L-cysteinylglycine + L-glutamate [RHEA:59468]
  an N-terminal (5-L-glutamyl)-[peptide] + an alpha-amino acid = 5-L-glutamyl amino acid + an N-terminal L-alpha-aminoacyl-[peptide] [RHEA:23904]
  glutathione + H2O = L-cysteinylglycine + L-glutamate [RHEA:28807]
  leukotriene C4 + H2O = leukotriene D4 + L-glutamate [RHEA:31563]
  S-[(2E,6E,10E)-geranylgeranyl]-L-glutathione + H2O = S-[(2E,6E,10E)-geranylgeranyl]-L-cysteinylglycine + L-glutamate [RHEA:65120]
